Fatty acid beta-oxidation in Echinostoma caproni

Class: Lipid metabolism. Proteins placed by automatic annotation (unreviewed entries).

Member. Genes: ECPE_LOCUS14043 (A0A183B4A5)
  4,8-dimethylnonanoyl-CoA + (R)-carnitine = O-4,8-dimethylnonanoyl-(R)-carnitine + CoA [RHEA:44860]
Other members. Genes: ECPE_LOCUS3764 (A0A183A9X9)
